Nucleotide metabolism > pyrimidines > de novo biosynthesis > dihydroorotate dehydrogenase
Pisum sativum, MapMan bin assignment (PLAZA 5.0)

Identifier: 6.2.1.4
Parent bin: Nucleotide metabolism > pyrimidines > de novo biosynthesis

Genes assigned to this bin (1):
- Psat6g233800
